A KEGG organism pathway
Organism: Vallitalea guaymasensis (Prokaryotes > Bacteria > Clostridia > Vallitalea)
Genes are placed on KEGG's reference pathway by orthology. The organism may not use every step.

## Reactions
  1-Hydroxymethylnaphthalene => 1-Naphthaldehyde. 1-Hydroxymethylnaphthalene + NAD+ <=> 1-Naphthaldehyde + NADH + H+ (R06917, EC 1.1.1.1). Catalysed by acetaldehyde dehydrogenase / alcohol dehydrogenase: adhE (HYG85_10560).
  (2-Naphthyl)methanol => 2-Naphthaldehyde. (2-Naphthyl)methanol + NAD+ <=> 2-Naphthaldehyde + NADH + H+ (R06927, EC 1.1.1.1). Catalysed by acetaldehyde dehydrogenase / alcohol dehydrogenase: adhE.

Name of this pathway: Naphthalene degradation - Vallitalea guaymasensis
KEGG pathway vgu00626
Class: Metabolism > Xenobiotics biodegradation and metabolism
